# Lysine biosynthesis - Maribacter cobaltidurans
KEGG pathway marb00300
Organism: Maribacter cobaltidurans (Prokaryotes > Bacteria > Bacteroidota > Maribacter)
Derived from the reference map by orthology, which does not show that the pathway is active here.
Class: Metabolism > Amino acid metabolism

Lysine biosynthesis, DAP aminotransferase pathway, aspartate => lysine (module M00527, complete in this genome):
1) L-Aspartate => 4-Phospho-L-aspartate. ATP + L-Aspartate <=> ADP + 4-Phospho-L-aspartate (R00480, EC 2.7.2.4). Catalysed by aspartate kinase: CJ263_05880; bifunctional aspartokinase / homoserine dehydrogenase 1: CJ263_15195, CJ263_13140.
2) 4-Phospho-L-aspartate => L-Aspartate 4-semialdehyde. L-Aspartate 4-semialdehyde + Orthophosphate + NADP+ <=> 4-Phospho-L-aspartate + NADPH + H+ (R02291, EC 1.2.1.11). Catalysed by aspartate-semialdehyde dehydrogenase: CJ263_08755.
3) L-Aspartate 4-semialdehyde => (2S,4S)-4-Hydroxy-2,3,4,5-tetrahydrodipicolinate. L-Aspartate 4-semialdehyde + Pyruvate <=> (2S,4S)-4-Hydroxy-2,3,4,5-tetrahydrodipicolinate + H2O (R10147, EC 4.3.3.7). Catalysed by 4-hydroxy-tetrahydrodipicolinate synthase: CJ263_18155.
4) (2S,4S)-4-Hydroxy-2,3,4,5-tetrahydrodipicolinate => 2,3,4,5-Tetrahydrodipicolinate. 2,3,4,5-Tetrahydrodipicolinate + NAD+ + H2O <=> (2S,4S)-4-Hydroxy-2,3,4,5-tetrahydrodipicolinate + NADH + H+ (R04198, EC 1.17.1.8). Catalysed by 4-hydroxy-tetrahydrodipicolinate reductase: dapB (CJ263_00845). Alternatively: 2,3,4,5-Tetrahydrodipicolinate + NADP+ + H2O <=> (2S,4S)-4-Hydroxy-2,3,4,5-tetrahydrodipicolinate + NADPH + H+ (R04199, EC 1.17.1.8). Catalysed by 4-hydroxy-tetrahydrodipicolinate reductase: dapB.
5) 2,3,4,5-Tetrahydrodipicolinate <=> LL-2,6-Diaminoheptanedioate. LL-2,6-Diaminoheptanedioate + 2-Oxoglutarate <=> 2,3,4,5-Tetrahydrodipicolinate + L-Glutamate + H2O (R07613, EC 2.6.1.83). Catalysed by LL-diaminopimelate aminotransferase: CJ263_13355.
6) LL-2,6-Diaminoheptanedioate <=> meso-2,6-Diaminoheptanedioate (R02735, EC 5.1.1.7). Catalysed by diaminopimelate epimerase: CJ263_17965.
7) meso-2,6-Diaminoheptanedioate => L-Lysine. meso-2,6-Diaminoheptanedioate <=> L-Lysine + CO2 (R00451, EC 4.1.1.20). Catalysed by diaminopimelate decarboxylase: lysA (CJ263_02040).

Lysine biosynthesis, succinyl-DAP pathway, aspartate => lysine (module M00016, partly present):
1) L-Aspartate => 4-Phospho-L-aspartate. Reaction R00480 (CJ263_05880, CJ263_15195, CJ263_13140), as in step 1 of module M00527.
2) 4-Phospho-L-aspartate => L-Aspartate 4-semialdehyde. Reaction R02291 (CJ263_08755), as in step 2 of module M00527.
3) L-Aspartate 4-semialdehyde => (2S,4S)-4-Hydroxy-2,3,4,5-tetrahydrodipicolinate. Reaction R10147 (CJ263_18155), as in step 3 of module M00527.
4) (2S,4S)-4-Hydroxy-2,3,4,5-tetrahydrodipicolinate => 2,3,4,5-Tetrahydrodipicolinate. Reaction R04198 (dapB), as in step 4 of module M00527. Alternatively: Reaction R04199 (dapB), as in step 4 of module M00527.
5) 2,3,4,5-Tetrahydrodipicolinate => N-Succinyl-2-L-amino-6-oxoheptanedioate. Succinyl-CoA + 2,3,4,5-Tetrahydrodipicolinate + H2O <=> CoA + N-Succinyl-2-L-amino-6-oxoheptanedioate (R04365, EC 2.3.1.117). Catalysed by 2,3,4,5-tetrahydropyridine-2,6-dicarboxylate N-succinyltransferase: CJ263_01920.
6) N-Succinyl-2-L-amino-6-oxoheptanedioate <=> N-Succinyl-LL-2,6-diaminoheptanedioate. N-Succinyl-LL-2,6-diaminoheptanedioate + 2-Oxoglutarate <=> N-Succinyl-2-L-amino-6-oxoheptanedioate + L-Glutamate (R04475, EC 2.6.1.17). Catalysed by acetylornithine/N-succinyldiaminopimelate aminotransferase: CJ263_10520, CJ263_01055.
7) N-Succinyl-LL-2,6-diaminoheptanedioate => LL-2,6-Diaminoheptanedioate. Reaction R02734. No gene is listed for this step.
8) LL-2,6-Diaminoheptanedioate <=> meso-2,6-Diaminoheptanedioate. Reaction R02735 (CJ263_17965), as in step 6 of module M00527.
9) meso-2,6-Diaminoheptanedioate => L-Lysine. Reaction R00451 (lysA), as in step 7 of module M00527.

Further reactions:
meso-2,6-Diaminoheptanedioate => UDP-N-acetylmuramoyl-L-alanyl-gamma-D-glutamyl-meso-2,6-diaminopimelate. ATP + UDP-N-acetylmuramoyl-L-alanyl-D-glutamate + meso-2,6-Diaminoheptanedioate <=> ADP + Orthophosphate + UDP-N-acetylmuramoyl-L-alanyl-gamma-D-glutamyl-meso-2,6-diaminopimelate (R02788, EC 6.3.2.13). Catalysed by UDP-N-acetylmuramoyl-L-alanyl-D-glutamate--2,6-diaminopimelate ligase: CJ263_13490.
UDP-N-acetylmuramoyl-L-alanyl-gamma-D-glutamyl-meso-2,6-diaminopimelate => UDP-N-acetylmuramoyl-L-alanyl-D-glutamyl-6-carboxy-L-lysyl-D-alanyl-D-alanine. ATP + UDP-N-acetylmuramoyl-L-alanyl-gamma-D-glutamyl-meso-2,6-diaminopimelate + D-Alanyl-D-alanine <=> ADP + Orthophosphate + UDP-N-acetylmuramoyl-L-alanyl-D-glutamyl-6-carboxy-L-lysyl-D-alanyl-D-alanine (R04617, EC 6.3.2.10). Catalysed by UDP-N-acetylmuramoyl-tripeptide--D-alanyl-D-alanine ligase: CJ263_12945.
L-Homoserine <=> L-Aspartate 4-semialdehyde. L-Homoserine + NAD+ <=> L-Aspartate 4-semialdehyde + NADH + H+ (R01773, EC 1.1.1.3). Catalysed by bifunctional aspartokinase / homoserine dehydrogenase 1: CJ263_15195, CJ263_13140.
L-Homoserine <=> L-Aspartate 4-semialdehyde. L-Homoserine + NADP+ <=> L-Aspartate 4-semialdehyde + NADPH + H+ (R01775, EC 1.1.1.3). Catalysed by bifunctional aspartokinase / homoserine dehydrogenase 1: CJ263_15195, CJ263_13140.

Modules complete in this genome:
Lysine biosynthesis, DAP aminotransferase pathway, aspartate => lysine (M00527)
